Inward rectifying potassium channel (IKP) (Two pore potassium channel protein sup-9, sup-9, UniProt O76795)

Organism: Caenorhabditis elegans

Transport:
Potassium: Cardiomyocyte, Cytosol => Extracellular Space; transporter in Cardiomyocyte, Cell Membrane

Function:
Potassium channel involved in coordination of muscle contraction (PubMed:14534247). Activity is regulated by sup-18 (PubMed:24586202).